# Vesicle trafficking > endocytic trafficking > ESCRT-mediated sorting > ESCRT-I complex > component VPS28

Organism: Brassica napus
Source: MapMan bin assignment (PLAZA 5.0)

Genes assigned to this bin (6):
A01p12860, A08p15110, A09p25820, C01p15480, C03p83260, C09p32700

Identifier: 22.4.1.1.2
Parent bin: Vesicle trafficking > endocytic trafficking > ESCRT-mediated sorting > ESCRT-I complex
